Pathway: Phototransduction - fly - Mustela nigripes (black-footed ferret)
KEGG pathway mnp04745
Organism: Mustela nigripes (black-footed ferret) (Eukaryotes > Animals > Mammals > Carnivora)
Projected from a reference pathway through KEGG orthologs, so not all of it need apply to this organism.
Class: Organismal Systems > Sensory system

## Interactions and regulation (reference wiring, genes placed by orthology)
- Key: -> activation, -| inhibition, => induced expression, =| repressed expression, --- binding, -+- dissociation, ..> indirect effect, -/- lost interaction, ... state change.
- CALML4 group (CALML4, CALM1, CALML6, CALM3, CALM2, 132015160 [CALM], 132020019 [CALM], 132020856 [CALM]) --- MYO3B/MYO3A
- MYO3B/MYO3A --- ACTG1/ACTB
- GNAQ/GNG13 -> PLCB2 group (PLCB2, PLCB3, PLCB4, PLCB1)
- PLCB2 group -> Diacylglycerol; D-myo-Inositol 1,4,5-trisphosphate
- Diacylglycerol -> PRKCA
- PRKCA -> TRPC4 (phosphorylation)
- D-myo-Inositol 1,4,5-trisphosphate -> ITPR1
- Arachidonate -> TRPC4
- Calcium cation -> PRKCA
- Calcium cation --- CALML4 group
- Calcium cation ..> TRPC4

## Genes
- GRK2 (132018006): beta-adrenergic receptor kinase 1 [K00910; EC 2.7.11.15]
- GRK3 (132023279): beta-adrenergic receptor kinase 2 isoform X1 [K00910; EC 2.7.11.15]
- CALML4 (131999557): calmodulin-like protein 4 [K02183]
- CALM1 (132000098): calmodulin-1 [K02183]
- CALML6 (132002170): calmodulin-like protein 6 [K02183]
- CALM3 (132005201): calmodulin-3 [K02183]
- 132015160: calmodulin-1-like [K02183]
- 132020019: calmodulin-like protein 3 [K02183]
- 132020856: calmodulin-like [K02183]
- CALM2 (132021617): calmodulin-2 [K02183]
- PRKCA (132003742): protein kinase C alpha type [K02677; EC 2.7.11.13]
- CAMK2D (132002521): calcium/calmodulin-dependent protein kinase type II subunit delta isoform X1 [K04515; EC 2.7.11.17]
- CAMK2B (132016071): calcium/calmodulin-dependent protein kinase type II subunit beta isoform X1 [K04515; EC 2.7.11.17]
- CAMK2G (132016520): calcium/calmodulin-dependent protein kinase type II subunit gamma isoform X1 [K04515; EC 2.7.11.17]
- CAMK2A (132028323): calcium/calmodulin-dependent protein kinase type II subunit alpha isoform X1 [K04515; EC 2.7.11.17]
- GNG13 (132027069): guanine nucleotide-binding protein G(I)/G(S)/G(O) subunit gamma-13 [K04547]
- GNAQ (132024788): guanine nucleotide-binding protein G(q) subunit alpha [K04634]
- ITPR1 (132011514): inositol 1,4,5-trisphosphate receptor type 1 [K04958]
- TRPC4 (132002445): transient receptor potential cation channel subfamily C member 4 [K04967]
- ACTG1 (132003745): actin, cytoplasmic 2 [K05692]
- ACTB (132026463): actin, cytoplasmic 1 [K05692]
- PLCB2 (131999626): 1-phosphatidylinositol 4,5-bisphosphate phosphodiesterase beta-2 isoform X1 [K05858; EC 3.1.4.11]
- PLCB3 (132019538): 1-phosphatidylinositol 4,5-bisphosphate phosphodiesterase beta-3 [K05858; EC 3.1.4.11]
- PLCB4 (132021732): 1-phosphatidylinositol 4,5-bisphosphate phosphodiesterase beta-4 isoform X1 [K05858; EC 3.1.4.11]
- PLCB1 (132021734): 1-phosphatidylinositol 4,5-bisphosphate phosphodiesterase beta-1 isoform X1 [K05858; EC 3.1.4.11]
- MYO3B (132014477): myosin-IIIb [K08834; EC 2.7.11.1]
- MYO3A (132020882): myosin-IIIa [K08834; EC 2.7.11.1]
- DAGLA (132020200): diacylglycerol lipase-alpha isoform X1 [K13806; EC 3.1.1.116]
- DAGLB (132026480): diacylglycerol lipase-beta isoform X1 [K13806; EC 3.1.1.116]
- PPEF1 (132007214): serine/threonine-protein phosphatase with EF-hands 1 [K13807; EC 3.1.3.16]
- PPEF2 (132007224): serine/threonine-protein phosphatase with EF-hands 2 [K13807; EC 3.1.3.16]
